5-phospho-alpha-D-ribose 1-diphosphate biosynthesis in Pseudodesulfovibrio hydrargyri

Class: Metabolic intermediate biosynthesis. Proteins placed by automatic annotation (unreviewed entries).

Sub-pathway: 5-phospho-alpha-D-ribose 1-diphosphate from D-ribose 5-phosphate (route I)
Step 1 of 1: ribose-phosphate diphosphokinase (EC 2.7.6.1). Genes: prs (BerOc1_02885, A0A1J5MWN6)
  D-ribose 5-phosphate + ATP = 5-phospho-alpha-D-ribose 1-diphosphate + AMP + H(+) [RHEA:15609]

Sub-pathway: 5-phospho-alpha-D-ribose 1-diphosphate from D-ribose 5-phosphate (route II)
Step 3 of 3: ribose 1,5-bisphosphate phosphokinase (EC 2.7.4.23). Genes: phnN (BerOc1_01791, A0A1J5N9B1)
  alpha-D-ribose 1,5-bisphosphate + ATP = 5-phospho-alpha-D-ribose 1-diphosphate + ADP [RHEA:20109]

Not placed at a step:
Member: phosphopentomutase (EC 5.4.2.7). Genes: deoB (BerOc1_01924, A0A1J5N2Z4)
  2-deoxy-alpha-D-ribose 1-phosphate = 2-deoxy-D-ribose 5-phosphate [RHEA:27658]
  alpha-D-ribose 1-phosphate = D-ribose 5-phosphate [RHEA:18793]
